# Protein biosynthesis > translation elongation > eEF2 mRNA-translocation factor activity > regulatory eEF2 diphthamide-modification > diphthamide biosynthesis co-chaperone (DPH4)

Organism: Panicum hallii
Source: MapMan bin assignment (PLAZA 5.0)

Genes assigned to this bin (1):
- Pahal.2G291000

Identifier: 17.5.2.2.4
Parent bin: Protein biosynthesis > translation elongation > eEF2 mRNA-translocation factor activity > regulatory eEF2 diphthamide-modification
